EMBL GEMs Streptomyces yeochonensis CN732: Riboflavin metabolism
Organism: Streptomyces yeochonensis CN732
3 reactions and 2 genes.
The model file names no subsystems; reactions are grouped by the subsystem or pathway that their identifiers have in BiGG, VMH, KEGG or MetaCyc, so a group may be only a fragment of its pathway.

1. ACP1 FMN, EC 3.1.3.2
   FMN + H2O => Phosphate + Riboflavin  (cytosol)
   Genes: WP_078901748.1

2. GTP cyclohydrolase II
   GTP + 3 H2O => Formate + 2 H+ + Diphosphate + 2 5 Diamino 6 hydroxy 4 5 phosphoribosylamino pyrimidine  (cytosol)
   Genes: WP_037914604.1

3. Diaminohydroxyphosphoribosylaminopyrimidine deaminase
   H+ + H2O + 2 5 Diamino 6 hydroxy 4 5 phosphoribosylamino pyrimidine => 5-Amino-6-(5'-phosphoribosylamino)uracil + Ammonium  (cytosol)

Genes: WP_078901748.1, WP_037914604.1